Proteasome - Neofusicoccum parvum
KEGG pathway npa03050
Organism: Neofusicoccum parvum (Eukaryotes > Fungi > Ascomycetes > Dothideomycetes)
Projected from a reference pathway through KEGG orthologs, so not all of it need apply to this organism.
Class: Genetic Information Processing > Folding, sorting and degradation

[Genes]
* UCRNP2_9203: putative 26s proteasome non-atpase regulatory subunit 3 protein [K03033]
* UCRNP2_9641: putative 26s proteasome non-atpase regulatory subunit protein [K06693]
* UCRNP2_7261: putative 26s proteasome non-atpase regulatory subunit 12 protein [K03035]
* UCRNP2_7299: putative 26s proteasome non-atpase regulatory subunit 11 protein [K03036]
* UCRNP2_3981: putative proteasome regulatory particle subunit protein [K03037]
* UCRNP2_1005: putative 26s proteasome regulatory subunit rpn-8 protein [K03038]
* UCRNP2_8238: putative proteasome regulatory particle subunit protein [K03039]
* UCRNP2_4758: putative proteasome regulatory particle subunit protein [K03030]
* UCRNP2_7307: putative proteasome regulatory particle subunit protein [K03031]
* UCRNP2_6549: putative dss1 sem1 domain-containing protein [K10881]
* UCRNP2_2765: putative 26s proteasome regulatory subunit s5a protein [K03029]
* UCRNP2_9722: putative 26s proteasome regulatory subunit rpn-1 protein [K03028]
* UCRNP2_609: putative 26s proteasome regulatory subunit rpn2 protein [K03032]
* UCRNP2_565: putative 26s proteasome complex ubiquitin receptor subunit rpn13 protein [K06691]
* UCRNP2_1032: putative 26s protease regulatory subunit 7 protein [K03061]
* UCRNP2_3522: putative 26s protease regulatory subunit 4 protein [K03062]
* UCRNP2_6309: putative 26s protease regulatory subunit 8 protein [K03066]
* UCRNP2_2419: putative 26s protease regulatory subunit s10b protein [K03064]
* UCRNP2_4120: putative 26s protease regulatory subunit 6a protein [K03065]
* UCRNP2_5085: putative 26s protease regulatory subunit 6b protein [K03063]
* UCRNP2_3071: putative proteasome activator subunit protein [K06699]
* UCRNP2_7469: putative proteasome subunit alpha type-6 protein [K02730; EC 3.4.25.1]
* UCRNP2_8566: putative proteasome component y7 protein [K02726; EC 3.4.25.1]
* UCRNP2_3985: putative proteasome subunit alpha type-4 protein [K02728; EC 3.4.25.1]
* UCRNP2_191: putative proteasome component pre6 protein [K02731; EC 3.4.25.1]
* UCRNP2_10345: putative proteasome component pup2 protein [K02729; EC 3.4.25.1]
* UCRNP2_10421: putative proteasome component protein [K02725; EC 3.4.25.1]
* UCRNP2_7588: putative proteasome component c1 protein [K02727; EC 3.4.25.1]
* UCRNP2_5630: putative proteasome component protein [K02738; EC 3.4.25.1]
* UCRNP2_5152: putative proteasome subunit beta type 7 precursor protein [K02739; EC 3.4.25.1]
* UCRNP2_2113: putative proteasome component pup3 protein [K02735; EC 3.4.25.1]
* UCRNP2_5234: putative proteasome subunit beta type-2 protein [K02734; EC 3.4.25.1]
* UCRNP2_5196: putative proteasome component pre2 protein [K02737; EC 3.4.25.1]
* UCRNP2_8050: putative proteasome component c5 protein [K02732; EC 3.4.25.1]
* UCRNP2_8052: putative proteasome component pre4 protein [K02736; EC 3.4.25.1]
* UCRNP2_9590: putative proteasome maturation factor protein [K11599]
